Pathway: Integrated stress response (ISR) signaling pathway - Gekko japonicus (Schlegel's Japanese gecko)
KEGG pathway gja04156
Organism: Gekko japonicus (Schlegel's Japanese gecko) (Eukaryotes > Animals > Reptiles > Squamata)
Projected from a reference pathway through KEGG orthologs, so not all of it need apply to this organism.
Class: Cellular Processes > Cell growth and death

Genes
EIF2S1 (107112203): eukaryotic translation initiation factor 2 subunit alpha [K03237]
EIF2S2 (107112264): translation initiation factor 2 subunit 2 [K03238]
EIF2B1 (107117221): translation initiation factor eIF-2B subunit alpha [K03239]
EIF2B5 (107107427): translation initiation factor eIF-2B subunit epsilon [K03240]
107107905: translation initiation factor eIF-2B subunit gamma [K03241]
EIF2S3 (107114024): translation initiation factor 2 subunit 3 [K03242]
EIF2B4 (107113791): translation initiation factor eIF-2B subunit delta [K03680]
EIF2B2 (107118332): translation initiation factor eIF-2B subunit beta [K03754]
HSPA9 (107106740): heat shock protein family A (Hsp70) member 9 [K04043]
HSPD1 (107124752): heat shock protein family D (Hsp60) member 1 [K04077; EC 5.6.1.7]
HSP90AB1 (107115264): molecular chaperone HtpG [K04079]
107116576: molecular chaperone HtpG [K04079]
HSP90AA1 (107116644): molecular chaperone HtpG [K04079]
ATF4 (107117129): activating transcription factor 4 [K04374]
DDIT3 (107118957): DNA damage inducible transcript 3 [K04452]
TNFRSF10B (107107289): TNF receptor superfamily member 10b [K04722]
107124146: tumor necrosis factor receptor superfamily member 10A-like [K04722]
PPP1CC (107112146): protein phosphatase 1 catalytic subunit gamma [K06269; EC 3.1.3.16]
PPP1CB (107124492): protein phosphatase 1 catalytic subunit beta [K06269; EC 3.1.3.16]
MTOR (107108920): mechanistic target of rapamycin [K07203; EC 2.7.11.1]
RPTOR (107108212): regulatory associated protein of MTOR complex 1 [K07204]
CHAC2 (107118837): ChaC cation transport regulator homolog 2 [K07232; EC 4.3.2.7]
CHAC1 (107126023): ChaC glutathione specific gamma-glutamylcyclotransferase 1 [K07232; EC 4.3.2.7]
MLST8 (107125598): MTOR associated protein, LST8 homolog [K08266]
DDIT4 (107107386): DNA damage inducible transcript 4 [K08270]
GABARAPL1 (107109670): GABA type A receptor associated protein like 1 [K08341]
GABARAP (107118080): GABA type A receptor-associated protein [K08341]
GABARAPL2 (107124703): GABA type A receptor associated protein like 2 [K08341]
LONP1 (107111284): lon peptidase 1, mitochondrial [K08675; EC 3.4.21.53]
EIF2AK3 (107118588): eukaryotic translation initiation factor 2 alpha kinase 3 [K08860; EC 2.7.11.1]
ATF3 (107124221): activating transcription factor 3 [K09032]
ATF5 (107109748): activating transcription factor 5 [K09044]
HSPA5 (107119964): heat shock protein family A (Hsp70) member 5 [K09490; EC 5.6.1.10]
PMAIP1 (107105807): phorbol-12-myristate-13-acetate-induced protein 1 [K10131]
TELO2 (107124637): telomere maintenance 2 [K11137]
PPP1R15A (107116615): protein phosphatase 1 regulatory subunit 15A [K14019]
APQ53_gt06 (26044421): tRNA-Met [K14230]
AKT1S1 (107116605): AKT1 substrate 1 [K16184]
EIF2AK1 (107123050): eukaryotic translation initiation factor 2 alpha kinase 1 [K16194; EC 2.7.11.1]
EIF2AK4 (107119647): eukaryotic translation initiation factor 2 alpha kinase 4 [K16196; EC 2.7.11.1]
PPP1R15B (107107096): protein phosphatase 1 regulatory subunit 15B [K17558]
107119332: tribbles homolog 3 [K19518]
GRB10 (107121866): growth factor receptor-bound protein 10 [K20064]
107112090: DEP domain-containing mTOR-interacting protein-like [K20402]
107112920: DEP domain-containing mTOR-interacting protein-like [K20402]
TTI1 (107120149): TELO2 interacting protein 1 [K20403]
107106394: fibroblast growth factor 21 [K22429]
CHCHD2 (107112500): coiled-coil-helix-coiled-coil-helix domain-containing protein 2 [K22758]
CHCHD10 (107112302): coiled-coil-helix-coiled-coil-helix domain-containing protein 10 [K22759]
OMA1 (107111869): metalloendopeptidase OMA1, mitochondrial [K23010; EC 3.4.24.-]
